CEACAM21: predicted functional interactions
Reactome functional interaction network. Organism: Homo sapiens.

CEACAM21 has a predicted functional interaction (classifier score) with HLA-DPB1 (0.88), LCP2 (0.88), PTPRC (0.89), WAS (0.88).